A KEGG organism pathway
Organism: Branchiostoma floridae (Florida lancelet) (Eukaryotes > Animals > other Chordates > Cephalochordates)
The steps and any description are KEGG's general ones. This genome's genes are matched to them by orthology.

## Genes
- 118403923: 26S proteasome non-ATPase regulatory subunit 3-like [K03033]
- 118411913: 26S proteasome non-ATPase regulatory subunit 9-like [K06693]
- 118428545: 26S proteasome non-ATPase regulatory subunit 12-like [K03035]
- 118423946: 26S proteasome non-ATPase regulatory subunit 11-like [K03036]
- 118415790: 26S proteasome non-ATPase regulatory subunit 6-like [K03037]
- 118418698: 26S proteasome non-ATPase regulatory subunit 7-like [K03038]
- 118408354: LOW QUALITY PROTEIN: 26S proteasome non-ATPase regulatory subunit 13-like [K03039]
- 118431866: 26S proteasome non-ATPase regulatory subunit 14 [K03030]
- 118410127: 26S proteasome non-ATPase regulatory subunit 8-like isoform X1 [K03031]
- 118403094: 26S proteasome complex subunit SEM1-like [K10881]
- 118414976: 26S proteasome non-ATPase regulatory subunit 4-like [K03029]
- 118429880: 26S proteasome non-ATPase regulatory subunit 2-like [K03028]
- 118430939: 26S proteasome non-ATPase regulatory subunit 2-like [K03028]
- 118427424: 26S proteasome non-ATPase regulatory subunit 1-like [K03032]
- 118404124: proteasomal ubiquitin receptor ADRM1-like isoform X1 [K06691]
- 118430346: 26S proteasome regulatory subunit 7 [K03061]
- 118422977: 26S proteasome regulatory subunit 4 isoform X1 [K03062]
- 118424808: 26S proteasome regulatory subunit 8 [K03066]
- 118421899: 26S proteasome regulatory subunit 10B [K03064]
- 118404133: 26S proteasome regulatory subunit 6A-B [K03065]
- 118414317: 26S proteasome regulatory subunit 6B [K03063]
- 118423891: proteasome activator complex subunit 3-like isoform X1 [K06698]
- 118429979: proteasome activator complex subunit 4-like isoform X1 [K06699]
- 118410357: proteasome subunit alpha type-6 [K02730; EC 3.4.25.1]
- 118403528: proteasome subunit alpha type-2-like [K02726; EC 3.4.25.1]
- 118403192: proteasome subunit alpha type-4 [K02728; EC 3.4.25.1]
- 118417964: proteasome subunit alpha type-7 [K02731; EC 3.4.25.1]
- 118407562: proteasome subunit alpha type-5-like [K02729; EC 3.4.25.1]
- 118407573: proteasome subunit alpha type-5-like [K02729; EC 3.4.25.1]
- 118408360: proteasome subunit alpha type-1-like [K02725; EC 3.4.25.1]
- 118431072: proteasome subunit beta type-6-like [K02738; EC 3.4.25.1]
- 118421803: proteasome subunit beta type-7-like [K02739; EC 3.4.25.1]
- 118424717: proteasome subunit beta type-3 [K02735; EC 3.4.25.1]
- 118404925: proteasome subunit beta type-2-like [K02734; EC 3.4.25.1]
- 118418713: proteasome subunit beta type-5-like [K02737; EC 3.4.25.1]
- 118421495: proteasome subunit beta type-1-B-like [K02732; EC 3.4.25.1]
- 118412450: proteasome subunit beta type-4-like [K02736; EC 3.4.25.1]
- 118404605: proteasome inhibitor PI31 subunit-like [K06700]
- 118419703: proteasome maturation protein-like [K11599]

Name of this pathway: Proteasome - Branchiostoma floridae (Florida lancelet)
KEGG pathway bfo03050
Class: Genetic Information Processing > Folding, sorting and degradation
